Protein modification > phosphorylation > protein serine/threonine phosphatase superfamily > PPP Fe-Zn-dependent phosphatase families > PP2A-class  phosphatase complexes > regulatory component B1
Chenopodium quinoa, MapMan bin assignment (PLAZA 5.0)

Identifier: 18.4.25.1.2.3
Parent bin: Protein modification > phosphorylation > protein serine/threonine phosphatase superfamily > PPP Fe-Zn-dependent phosphatase families > PP2A-class  phosphatase complexes

Genes assigned to this bin (7):
AUR62024176, AUR62024843, AUR62026926, AUR62032376, AUR62041583, LOC110710314, LOC110710325
